# Arginine biosynthesis - Bufo bufo (common toad)
KEGG pathway bbuf00220
Organism: Bufo bufo (common toad) (Eukaryotes > Animals > Amphibians > Anura)
Genes are placed on KEGG's reference pathway by orthology. The organism may not use every step.
Class: Metabolism > Amino acid metabolism

## Urea cycle (module M00029, complete in this genome)
1. Ammonia => Carbamoyl phosphate. 2 ATP + Ammonia + CO2 + H2O <=> 2 ADP + Orthophosphate + Carbamoyl phosphate (R00149, EC 6.3.4.16). Catalysed by carbamoyl-phosphate synthase (ammonia): CPS1 (121007628).
2. Carbamoyl phosphate + L-Ornithine => L-Citrulline. Carbamoyl phosphate + L-Ornithine <=> Orthophosphate + L-Citrulline (R01398, EC 2.1.3.3). Catalysed by ornithine carbamoyltransferase: OTC (120994904).
3. L-Citrulline + L-Aspartate => N-(L-Arginino)succinate. ATP + L-Citrulline + L-Aspartate <=> AMP + Diphosphate + N-(L-Arginino)succinate (R01954, EC 6.3.4.5). Catalysed by argininosuccinate synthase: ASS1 (120977097).
4. N-(L-Arginino)succinate => L-Arginine + Fumarate. N-(L-Arginino)succinate <=> Fumarate + L-Arginine (R01086, EC 4.3.2.1). Catalysed by argininosuccinate lyase: ASL (120995523).
5. L-Arginine => L-Ornithine + Urea. L-Arginine + H2O <=> L-Ornithine + Urea (R00551, EC 3.5.3.1). Catalysed by arginase: ARG2 (120982007), ARG1 (120998493).

## Ornithine-ammonia cycle (module M00978, partly present)
1. Ammonia => L-Glutamine. ATP + L-Glutamate + Ammonia <=> ADP + Orthophosphate + L-Glutamine (R00253, EC 6.3.1.2). Catalysed by glutamine synthetase: GLUL (120978440), 121009384, 121009385.
2. L-Glutamine => Carbamoyl phosphate. 2 ATP + L-Glutamine + HCO3- + H2O <=> 2 ADP + Orthophosphate + L-Glutamate + Carbamoyl phosphate (R00575, EC 6.3.5.5). Catalysed by carbamoyl-phosphate synthase / aspartate carbamoyltransferase / dihydroorotase: CAD (120996996).
3. Carbamoyl phosphate => L-Citrulline. Reaction R01398 (OTC), as in step 2 of module M00029.
4. L-Citrulline => N-(L-Arginino)succinate. Reaction R01954 (ASS1), as in step 3 of module M00029.
5. N-(L-Arginino)succinate => L-Arginine. Reaction R01086 (ASL), as in step 4 of module M00029.
6. L-Arginine => CO2 + Ammonia. Reaction R13308. No gene is listed for this step.

## Further reactions
  L-Glutamate => N-Acetyl-L-glutamate. Acetyl-CoA + L-Glutamate <=> CoA + N-Acetyl-L-glutamate (R00259, EC 2.3.1.1). Catalysed by N-acetylglutamate synthase: NAGS (121003489).
  N-Acetylornithine => L-Ornithine. N-Acetylornithine + H2O <=> Acetate + L-Ornithine (R00669, EC 3.5.1.14). Catalysed by aminoacylase: 120978633.
  L-Glutamate <=> Ammonia. L-Glutamate + NAD+ + H2O <=> 2-Oxoglutarate + Ammonia + NADH + H+ (R00243, EC 1.4.1.3). Catalysed by glutamate dehydrogenase (NAD(P)+): GLUD1 (121005882).
  L-Glutamate <=> Ammonia. L-Glutamate + NADP+ + H2O <=> 2-Oxoglutarate + Ammonia + NADPH + H+ (R00248, EC 1.4.1.3). Catalysed by glutamate dehydrogenase (NAD(P)+): GLUD1.
  L-Arginine <=> L-Citrulline. 2 L-Arginine + 4 Oxygen + 3 NADPH + 3 H+ <=> 2 Nitric oxide + 2 L-Citrulline + 3 NADP+ + 4 H2O (R00557, EC 1.14.13.39). Catalysed by nitric-oxide synthase, brain: NOS1 (120991402); nitric-oxide synthase, inducible: NOS2 (120994733); nitric-oxide synthase, endothelial: NOS3 (121000747).
  L-Glutamine => Ammonia. L-Glutamine + H2O <=> L-Glutamate + Ammonia (R00256, EC 3.5.1.2, 6.3.5.5). Catalysed by glutaminase: GLS2 (120996016), 121008604; carbamoyl-phosphate synthase / aspartate carbamoyltransferase / dihydroorotase: CAD.
  2-Oxoglutarate => L-Glutamate. L-Alanine + 2-Oxoglutarate <=> Pyruvate + L-Glutamate (R00258, EC 2.6.1.2). Catalysed by alanine transaminase: GPT2 (120980393), GPT (121001936), 121001937.
  2-Oxoglutarate => L-Glutamate. L-Aspartate + 2-Oxoglutarate <=> Oxaloacetate + L-Glutamate (R00355, EC 2.6.1.1). Catalysed by aspartate aminotransferase, cytoplasmic: 120986342, GOT1 (121003055); aspartate aminotransferase, mitochondrial: GOT2 (120980742).

## Modules complete in this genome
  Urea cycle (M00029)
  Arginine biosynthesis, ornithine => arginine (M00844)
